Pathway: Streptomycin biosynthesis - Nocardioides aquaticus
KEGG pathway naqu00521
Organism: Nocardioides aquaticus (Prokaryotes > Bacteria > Actinomycetota > Nocardioides)
The steps and any description are KEGG's general ones. This genome's genes are matched to them by orthology.
Class: Metabolism > Biosynthesis of other secondary metabolites

[Reactions]
  D-Glucose 1-phosphate <=> D-Glucose 6-phosphate (R08639, EC 5.4.2.2). Catalysed by phosphoglucomutase: pgm (ENKNEFLB_02906).
  D-Glucose 6-phosphate <=> 1D-myo-Inositol 3-phosphate (R07324, EC 5.5.1.4). Catalysed by myo-inositol-1-phosphate synthase: ino1 (ENKNEFLB_04467).
  1D-myo-Inositol 3-phosphate => myo-Inositol. 1D-myo-Inositol 3-phosphate + H2O <=> myo-Inositol + Orthophosphate (R01187, EC 3.1.3.25). Catalysed by myo-inositol-1(or 4)-monophosphatase: suhB_1 (ENKNEFLB_02596).
  D-Glucose => D-Glucose 6-phosphate. ATP + D-Glucose <=> ADP + D-Glucose 6-phosphate (R00299, EC 2.7.1.2). Catalysed by glucokinase: glkA_1 (ENKNEFLB_01527), glkA_2 (ENKNEFLB_01528).
